EMBL GEMs Polynucleobacter cosmopolitanus MWH MoIso2: Valine, leucine, and isoleucine metabolism
Organism: Polynucleobacter cosmopolitanus MWH MoIso2
18 reactions and 12 genes.
The model file names no subsystems; reactions are grouped by the subsystem or pathway that their identifiers have in BiGG, VMH, KEGG or MetaCyc, so a group may be only a fragment of its pathway.

1. 3-hydroxyisobutyryl-CoA hydrolase (3HBCOAHL), EC 3.1.2.4
   H2O + (S)-3-Hydroxyisobutyryl-CoA -> Coenzyme A + H+ + 3-Hydroxy-2-methylpropanoate  (cytosol)
   Genes: WP_089515533.1

2. 3-hydroxyisobutyrate dehydrogenase (HIBDkt), EC 1.1.1.35
   Nicotinamide adenine dinucleotide + 3-Hydroxy-2-methylpropanoate -> H+ + Nicotinamide adenine dinucleotide - reduced + (S)-Methylmalonate semialdehyde  (cytosol)
   Genes: WP_089515489.1

3. Acetolactate synthase (ACLS), EC 2.2.1.6
   H+ + 2 Pyruvate -> (S)-2-Acetolactate + CO2  (cytosol)
   Genes: WP_089516373.1 and WP_089516374.1

4. Ketol-acid reductoisomerase (2,3-dihydroxy-3-methylbutanoate) (KARA1), EC 1.1.1.86
   (R)-2,3-Dihydroxy-3-methylbutanoate + Nicotinamide adenine dinucleotide phosphate <-> (S)-2-Acetolactate + H+ + Nicotinamide adenine dinucleotide phosphate - reduced  (cytosol)
   Genes: WP_089516372.1

5. Acyl CoA dehydrogenase  isobutyryl CoA (ACOADH2), EC 1.3.99.2
   O2 + 2 Isobutyryl-CoA -> 2 H2O + 2 2-Methylprop-2-enoyl-CoA  (cytosol)

6. Dihydroxy-acid dehydratase (2,3-dihydroxy-3-methylbutanoate) (DHAD1), EC 4.2.1.9
   (R)-2,3-Dihydroxy-3-methylbutanoate -> 3-Methyl-2-oxobutanoate + H2O  (cytosol)
   Genes: WP_089515618.1

7. 2-isopropylmalate synthase (IPPS), EC 2.3.3.13
   3-Methyl-2-oxobutanoate + Acetyl-CoA + H2O -> 3-Carboxy-3-hydroxy-4-methylpentanoate + Coenzyme A + H+  (cytosol)
   Genes: WP_089516369.1

8. 2-isopropylmalate hydratase (IPPMIb), EC 4.2.1.33
   2-Isopropylmaleate + H2O <-> 3-Carboxy-3-hydroxy-4-methylpentanoate  (cytosol)
   Genes: WP_089515857.1 and WP_089515861.1

9. Valine transaminase (VALTA), EC 2.6.1.6
   2-Oxoglutarate + L-Valine <-> 3-Methyl-2-oxobutanoate + L-Glutamate  (cytosol)
   Genes: WP_089515548.1

10. Isoleucine transaminase (ILETA), EC 2.6.1.42
   2-Oxoglutarate + L-Isoleucine <-> (S)-3-Methyl-2-oxopentanoate + L-Glutamate  (cytosol)
   Genes: WP_089515548.1

11. Leucine transaminase (irreversible) (LEUTAi), EC 2.6.1.67
   4-Methyl-2-oxopentanoate + L-Glutamate -> 2-Oxoglutarate + L-Leucine  (cytosol)
   Genes: WP_089515548.1

12. 3-isopropylmalate dehydrogenase (IPMD), EC 1.1.1.85
   3-Carboxy-2-hydroxy-4-methylpentanoate + Nicotinamide adenine dinucleotide -> 3-Carboxy-4-methyl-2-oxopentanoate + H+ + Nicotinamide adenine dinucleotide - reduced  (cytosol)
   Genes: WP_089515855.1

13. 2-Oxo-4-methyl-3-carboxypentanoate decarboxylation (OMCDC), EC 1.1.1.85
   3-Carboxy-4-methyl-2-oxopentanoate + H+ -> 4-Methyl-2-oxopentanoate + CO2  (cytosol)
   Genes: none (spontaneous)

14. 3-isopropylmalate dehydratase (IPPMIa), EC 4.2.1.33
   3-Carboxy-2-hydroxy-4-methylpentanoate <-> 2-Isopropylmaleate + H2O  (cytosol)
   Genes: WP_089515857.1 and WP_089515861.1

15. L-threonine deaminase (THRD_L), EC 4.3.1.19
   L-Threonine -> 2-Oxobutanoate + Ammonium  (cytosol)
   Genes: WP_089514795.1

16. 2-aceto-2-hydroxybutanoate synthase (ACHBS), EC 2.2.1.6
   2-Oxobutanoate + H+ + Pyruvate -> (S)-2-Aceto-2-hydroxybutanoate + CO2  (cytosol)
   Genes: WP_089516373.1 and WP_089516374.1

17. Ketol-acid reductoisomerase (2-Acetolactate) (KARA2), EC 1.1.1.86
   (S)-2-Aceto-2-hydroxybutanoate + H+ + Nicotinamide adenine dinucleotide phosphate - reduced <-> (R)-2,3-Dihydroxy-3-methylpentanoate + Nicotinamide adenine dinucleotide phosphate  (cytosol)
   Genes: WP_089516372.1

18. Dihydroxy-acid dehydratase (2,3-dihydroxy-3-methylpentanoate) (DHAD2), EC 4.2.1.9
   (R)-2,3-Dihydroxy-3-methylpentanoate -> (S)-3-Methyl-2-oxopentanoate + H2O  (cytosol)
   Genes: WP_089515618.1